Organism: Orrella dioscoreae. Proteins placed by automatic annotation (unreviewed entries).

Sub-pathway: 2-amino-4-hydroxy-6-hydroxymethyl-7,8-dihydropteridine diphosphate from 7,8-dihydroneopterin triphosphate
Step 3 of 4: dihydroneopterin aldolase (EC 4.1.2.25). Genes: ODI_R4139 (A0A1C3K5N7)
  7,8-dihydroneopterin = 6-hydroxymethyl-7,8-dihydropterin + glycolaldehyde [RHEA:10540]

Sub-pathway: 7,8-dihydrofolate from 2-amino-4-hydroxy-6-hydroxymethyl-7,8-dihydropteridine diphosphate and 4-aminobenzoate
Step 1 of 2: dihydropteroate synthase (EC 2.5.1.15). Genes: ODI_R3198 (A0A1C3K0D3)
  (7,8-dihydropterin-6-yl)methyl diphosphate + 4-aminobenzoate = 7,8-dihydropteroate + diphosphate [RHEA:19949]
Step 2 of 2: tetrahydrofolate synthase (EC 6.3.2.17); dihydrofolate synthase (EC 6.3.2.12). Genes: ODI_R2179 (A0A1C3JXA7)
  (6S)-5,6,7,8-tetrahydrofolyl-(gamma-L-Glu)(n) + L-glutamate + ATP = (6S)-5,6,7,8-tetrahydrofolyl-(gamma-L-Glu)(n+1) + ADP + phosphate + H(+) [RHEA:10580]
  7,8-dihydropteroate + L-glutamate + ATP = 7,8-dihydrofolate + ADP + phosphate + H(+) [RHEA:23584]
  10-formyltetrahydrofolyl-(gamma-L-Glu)(n) + L-glutamate + ATP = 10-formyltetrahydrofolyl-(gamma-L-Glu)(n+1) + ADP + phosphate + H(+) [RHEA:51904]
  (6R)-5,10-methylenetetrahydrofolyl-(gamma-L-Glu)(n) + L-glutamate + ATP = (6R)-5,10-methylenetetrahydrofolyl-(gamma-L-Glu)(n+1) + ADP + phosphate + H(+) [RHEA:51912]

Sub-pathway: 5,6,7,8-tetrahydrofolate from 7,8-dihydrofolate
Step 1 of 1: dihydrofolate reductase (EC 1.5.1.3). Genes: ODI_R3775 (A0A1C3K2Y4)
  (6S)-5,6,7,8-tetrahydrofolate + NADP(+) = 7,8-dihydrofolate + NADPH + H(+) [RHEA:15009]

Not placed at a step:
Other members. Genes: ODI_R1052 (A0A1C3K3N6)

Pathway: tetrahydrofolate biosynthesis (cofactor biosynthesis) in Orrella dioscoreae.
